inositol diphosphates biosynthesis in Ectocarpus crouaniorum
Subsystem of 16bestgem Ectocarpus crouaniorum 2c MALE, a genome-scale metabolic model of Ectocarpus crouaniorum. It holds 8 reactions and 7 genes.

- ATP + D-myo-inositol 1,3,4,5,6-pentakisphosphate → ADP + phytate + H+ in the cytosol. ATP:1D-myo-inositol 1,3,4,5,6-pentakisphosphate 2-phosphotransferase, encoded by (E_crouaniorum_2c_M_contig25_7589_1) or (E_crouaniorum_2c_M_contig47_13435_1).
- phytate + ATP → 1D-myoinositol 5-diphosphate 1,2,3,4,6-pentakisphosphate + ADP in the cytosol. 5-diphosphoinositol-1,2,3,4,6-pentakisphosphate synthase, encoded by (E_crouaniorum_2c_M_contig14_2689_1) or (E_crouaniorum_2c_M_contig6_15505_1) or (E_crouaniorum_2c_M_contig22_6420_1).
- ATP + 1D-myoinositol 5-diphosphate 1,2,3,4,6-pentakisphosphate → ADP + 1D-myo-inositol 1,5-bis(diphosphate) 2,3,4,6-tetrakisphosphate in the cytosol. ATP:1D-myo-inositol-5-diphosphate-pentakisphosphate phosphotransferase, encoded by (E_crouaniorum_2c_M_contig44_12904_1) or (E_crouaniorum_2c_M_contig22_6420_1) or (E_crouaniorum_2c_M_contig23_6926_1).
- ATP + 1D-myoinositol 5-diphosphate 1,2,3,4,6-pentakisphosphate → ADP + 3,5-bisdiphosphoinositol-1D-myo-inositol 2,3,4,6-tetrakisphosphate in the cytosol. RXN-10979, encoded by (E_crouaniorum_2c_M_contig23_6926_1) or (E_crouaniorum_2c_M_contig44_12904_1) or (E_crouaniorum_2c_M_contig22_6420_1).
- ATP + phytate + H+ → ADP + 1D-myo-inositol 3-diphosphate 1,2,4,5,6-pentakisphosphate in the cytosol. RXN-10971, encoded by (E_crouaniorum_2c_M_contig14_2689_1) or (E_crouaniorum_2c_M_contig6_15505_1) or (E_crouaniorum_2c_M_contig22_6420_1).
- 1D-myo-inositol 3-diphosphate 1,2,4,5,6-pentakisphosphate + ATP → 3,5-bisdiphosphoinositol-1D-myo-inositol 2,3,4,6-tetrakisphosphate + ADP + H+ in the cytosol. RXN-10973, encoded by (E_crouaniorum_2c_M_contig23_6926_1) or (E_crouaniorum_2c_M_contig44_12904_1) or (E_crouaniorum_2c_M_contig22_6420_1).
- ATP + phytate → ADP + 1D-myo-inositol 1-diphosphate 2,3,4,5,6-pentakisphosphate in the cytosol. ATP:1D-myo-inositol-hexakisphosphate phosphotransferase, encoded by (E_crouaniorum_2c_M_contig22_6420_1) or (E_crouaniorum_2c_M_contig44_12904_1) or (E_crouaniorum_2c_M_contig23_6926_1) or (E_crouaniorum_2c_M_contig6_15505_1).
- 1D-myo-inositol 1-diphosphate 2,3,4,5,6-pentakisphosphate + ATP → 1D-myo-inositol 1,5-bis(diphosphate) 2,3,4,6-tetrakisphosphate + ADP in the cytosol. ATP:1D-myo-inositol 1-diphosphate 2,3,4,5,6-pentakisphosphate 5-phosphotransferase, encoded by (E_crouaniorum_2c_M_contig23_6926_1) or (E_crouaniorum_2c_M_contig44_12904_1) or (E_crouaniorum_2c_M_contig22_6420_1) or (E_crouaniorum_2c_M_contig14_2689_1) or (E_crouaniorum_2c_M_contig6_15505_1).